A KEGG organism pathway
Organism: Keratinibaculum paraultunense (Prokaryotes > Bacteria > other Bacillota > Keratinibaculum)
Genes are placed on KEGG's reference pathway by orthology. The organism may not use every step.

Reactions:
- L-Selenocysteine => L-Alanine + Hydrogen selenide. L-Selenocysteine + Reduced acceptor <=> Hydrogen selenide + L-Alanine + Acceptor (R03599, EC 4.4.1.16). Catalysed by cysteine desulfurase / selenocysteine lyase: JL105_10350.
- Hydrogen selenide => Selenophosphoric acid. ATP + Hydrogen selenide + H2O <=> AMP + Selenophosphoric acid + Orthophosphate (R03595, EC 2.7.9.3). Catalysed by selenide, water dikinase: selD (JL105_03825).
- L-Seryl-tRNA(Sec) + Selenophosphoric acid => L-Selenocysteinyl-tRNA(Sec). L-Seryl-tRNA(Sec) + Selenophosphoric acid <=> L-Selenocysteinyl-tRNA(Sec) + Orthophosphate (R08219, EC 2.9.1.1). Catalysed by L-seryl-tRNA(Ser) seleniumtransferase: JL105_03830.
- L-Selenocystathionine => Selenohomocysteine. L-Selenocystathionine + H2O <=> Selenohomocysteine + Ammonia + Pyruvate (R04941, EC 4.4.1.13). Catalysed by cysteine-S-conjugate beta-lyase: JL105_01245.
- Selenohomocysteine => L-Selenomethionine. Selenohomocysteine + 5-Methyltetrahydropteroyltri-L-glutamate <=> L-Selenomethionine + Tetrahydropteroyltri-L-glutamate (R09365, EC 2.1.1.13). Catalysed by 5-methyltetrahydrofolate--homocysteine methyltransferase: JL105_06535.
- L-Selenomethionine => Methaneselenol. L-Selenomethionine + H2O <=> Methaneselenol + Ammonia + 2-Oxobutanoate (R04770, EC 4.4.1.11). Catalysed by methionine-gamma-lyase: megL (JL105_10340).
- L-Selenomethionine => Selenomethionyl-tRNA(Met). ATP + L-Selenomethionine + tRNA(Met) <=> AMP + Diphosphate + Selenomethionyl-tRNA(Met) (R04773, EC 6.1.1.10). Catalysed by methionyl-tRNA synthetase: metG (JL105_00685).
- Selenite => Hydrogen selenide. Hydrogen selenide + 3 NADP+ + 3 H2O <=> Selenite + 3 NADPH + 5 H+ (R03596, EC 1.8.1.9). Catalysed by thioredoxin reductase (NADPH): trxB (JL105_02690), trxB (JL105_10295).
- Methylselenic acid => Methaneselenol. 2 NADPH + 2 H+ + Methylselenic acid <=> 2 NADP+ + 2 H2O + Methaneselenol (R09372, EC 1.8.1.9). Catalysed by thioredoxin reductase (NADPH): trxB.

The pathway described above: Selenocompound metabolism - Keratinibaculum paraultunense
KEGG pathway kpar00450
Class: Metabolism > Metabolism of other amino acids
